Pathway: Chloroalkane and chloroalkene degradation - Tsukamurella pulmonis
KEGG pathway tpul00625
Organism: Tsukamurella pulmonis (Prokaryotes > Bacteria > Actinomycetota > Tsukamurella)
Genes are placed on KEGG's reference pathway by orthology. The organism may not use every step.
Class: Metabolism > Xenobiotics biodegradation and metabolism

Reactions:
* 1,2-Dichloroethane => 2-Chloroethanol. 1,2-Dichloroethane + H2O <=> 2-Chloroethanol + Hydrochloric acid (R05284, EC 3.8.1.5). Catalysed by haloalkane dehalogenase: dhmA2 (TPB0596_20940).
* Chloroacetaldehyde => Chloroacetic acid. Chloroacetaldehyde + NAD+ + H2O <=> Chloroacetic acid + NADH + H+ (R05286, EC 1.2.1.3). Catalysed by aldehyde dehydrogenase (NAD+): TPB0596_40350.
* trans-1,3-Dichloropropene => trans-3-Chloro-2-propene-1-ol. trans-1,3-Dichloropropene + H2O <=> trans-3-Chloro-2-propene-1-ol + Hydrochloric acid (R05367, EC 3.8.1.5). Catalysed by haloalkane dehalogenase: dhmA2.
* trans-3-Chloroallyl aldehyde => trans-3-Chloroacrylic acid. trans-3-Chloroallyl aldehyde + H2O <=> trans-3-Chloroacrylic acid + 2 H+ (R05237, EC 1.2.1.3). Catalysed by aldehyde dehydrogenase (NAD+): TPB0596_40350.
* cis-1,3-Dichloropropene => cis-3-Chloro-2-propene-1-ol. cis-1,3-Dichloropropene + H2O <=> cis-3-Chloro-2-propene-1-ol + Hydrochloric acid (R05368, EC 3.8.1.5). Catalysed by haloalkane dehalogenase: dhmA2.
* cis-3-Chloroallyl aldehyde => cis-3-Chloroacrylic acid. cis-3-Chloroallyl aldehyde + H2O <=> cis-3-Chloroacrylic acid + 2 H+ (R05238, EC 1.2.1.3). Catalysed by aldehyde dehydrogenase (NAD+): TPB0596_40350.

Compounds on the reference map, across all species:
CO2; Acetyl-CoA; Glyoxylate; Formate; Formaldehyde; Acetaldehyde; Glycolate; Oxalate; 3-Oxopropanoate; CO; Ethylene glycol; Acetylene; Dichloromethane; Ethylene; Ethylene oxide; trans-1,3-Dichloropropene; cis-1,3-Dichloropropene; trans-3-Chloro-2-propene-1-ol; cis-3-Chloro-2-propene-1-ol; trans-3-Chloroallyl aldehyde; trans-3-Chloroacrylic acid; cis-3-Chloroacrylic acid; 1,2-Dichloroethane; 2-Chloroethanol; Chloroacetaldehyde; Chloroacetic acid; Tetrachloroethene; Trichloroethene; trans-1,2-Dichloroethene; cis-1,2-Dichloroethene; Vinyl chloride; Trichloroethanol; TCE epoxide; Dichloroacetate; Trichloroacetate; Chloral; cis-3-Chloroallyl aldehyde; 1,1,1-Trichloroethane; 1,1-Dichloroethane; Chloroethane; Chloroethylene oxide; 2-Hydroxyethyl-CoM; 2-Chloro-2-hydroxyethyl-CoM

Related pathways:
* Pyruvate metabolism; Glyoxylate and dicarboxylate metabolism; Methane metabolism
